L-serine biosynthesis in Afipia broomeae ATCC 49717

Class: Amino-acid biosynthesis. Proteins placed by automatic annotation (unreviewed entries).

Sub-pathway: L-serine from 3-phospho-D-glycerate
Step 1 of 3: phosphoglycerate dehydrogenase (EC 1.1.1.95); 2-oxoglutarate reductase (EC 1.1.1.399). Genes: HMPREF9695_03237 (K8P7T8)
  (2R)-3-phosphoglycerate + NAD(+) = 3-phosphooxypyruvate + NADH + H(+) [RHEA:12641]
  (R)-2-hydroxyglutarate + NAD(+) = 2-oxoglutarate + NADH + H(+) [RHEA:49612]
Step 2 of 3: phosphoserine transaminase (EC 2.6.1.52). Genes: HMPREF9695_03238 (K8PB49)
  O-phospho-L-serine + 2-oxoglutarate = 3-phosphooxypyruvate + L-glutamate [RHEA:14329]
Step 3 of 3: phosphoserine phosphatase (EC 3.1.3.3). Genes: HMPREF9695_02963 (K8PAA4)
  O-phospho-L-serine + H2O = L-serine + phosphate [RHEA:21208]
  O-phospho-D-serine + H2O = D-serine + phosphate [RHEA:24873]
